Organism: Daucus carota
Source: MapMan bin assignment (PLAZA 5.0)

Genes assigned to this bin (4):
DCAR_012614 DCAR_023497 DCAR_026871 DCAR_030291

MapMan bin: Protein homeostasis > ubiquitin-proteasome system > N-degron pathways > Pro/N-degron pathway > GID ubiquitination complex > component GID7
Identifier: 19.2.1.3.1.7
Parent bin: Protein homeostasis > ubiquitin-proteasome system > N-degron pathways > Pro/N-degron pathway > GID ubiquitination complex
